L-phenylalanine degradation in Hydrogenophaga borbori

Class: Amino-acid degradation. Proteins placed by automatic annotation (unreviewed entries).

Sub-pathway: acetoacetate and fumarate from L-phenylalanine
Step 1 of 6: phenylalanine 4-monooxygenase (EC 1.14.16.1). Genes: DY262_09005 (A0A372EJP0)
  (6R)-L-erythro-5,6,7,8-tetrahydrobiopterin + L-phenylalanine + O2 = (4aS,6R)-4a-hydroxy-L-erythro-5,6,7,8-tetrahydrobiopterin + L-tyrosine [RHEA:20273]
